A KEGG organism pathway
Organism: Xanthomonas euroxanthea (Prokaryotes > Bacteria > other Gammaproteobacteria > Xanthomonas)
The steps and any description are KEGG's general ones. This genome's genes are matched to them by orthology.
Only part of this genome's gene assignments is listed here.

Reaction sequence 1 (genes listed for only part of it):
1) Phosphoenolpyruvate + D-Erythrose 4-phosphate => 2-Dehydro-3-deoxy-D-arabino-heptonate 7-phosphate. Phosphoenolpyruvate + D-Erythrose 4-phosphate + H2O <=> 2-Dehydro-3-deoxy-D-arabino-heptonate 7-phosphate + Orthophosphate (R01826, EC 2.5.1.54). Catalysed by 3-deoxy-7-phosphoheptulonate synthase: XSP_000983.
2) 2-Dehydro-3-deoxy-D-arabino-heptonate 7-phosphate => 3-Dehydroquinate. Reaction R03083.
3) 3-Dehydroquinate <=> 3-Dehydroshikimate. 3-Dehydroquinate <=> 3-Dehydroshikimate + H2O (R03084, EC 4.2.1.10). Catalysed by 3-dehydroquinate dehydratase I: XSP_003950; 3-dehydroquinate dehydratase II: aroQ (XSP_000527).
4) 3-Dehydroshikimate <=> Shikimate. Shikimate + NADP+ <=> 3-Dehydroshikimate + NADPH + H+ (R02413, EC 1.1.1.25). Catalysed by shikimate dehydrogenase: aroE (XSP_003803).
5) Shikimate => Shikimate 3-phosphate. Reaction R02412.
6) Shikimate 3-phosphate <=> 5-O-(1-Carboxyvinyl)-3-phosphoshikimate. Phosphoenolpyruvate + Shikimate 3-phosphate <=> Orthophosphate + 5-O-(1-Carboxyvinyl)-3-phosphoshikimate (R03460, EC 2.5.1.19). Catalysed by 3-phosphoshikimate 1-carboxyvinyltransferase: aroA (XSP_001709).
7) 5-O-(1-Carboxyvinyl)-3-phosphoshikimate => Chorismate. 5-O-(1-Carboxyvinyl)-3-phosphoshikimate <=> Chorismate + Orthophosphate (R01714, EC 4.2.3.5). Catalysed by chorismate synthase: aroC (XSP_002660).

Reaction sequence 2 (genes listed for only part of it):
1) Chorismate => Anthranilate. Chorismate + Ammonia <=> Anthranilate + Pyruvate + H2O (R00985, EC 4.1.3.27). Catalysed by anthranilate synthase component II: XSP_000482. Alternatively: Chorismate + L-Glutamine <=> Anthranilate + Pyruvate + L-Glutamate (R00986, EC 4.1.3.27). Catalysed by anthranilate synthase component II: XSP_000482.
2) Anthranilate <=> N-(5-Phospho-D-ribosyl)anthranilate. N-(5-Phospho-D-ribosyl)anthranilate + Diphosphate <=> Anthranilate + 5-Phospho-alpha-D-ribose 1-diphosphate (R01073, EC 2.4.2.18). Catalysed by anthranilate phosphoribosyltransferase: trpD (XSP_000484).
3) N-(5-Phospho-D-ribosyl)anthranilate <=> 1-(2-Carboxyphenylamino)-1-deoxy-D-ribulose 5-phosphate. Reaction R03509.
4) 1-(2-Carboxyphenylamino)-1-deoxy-D-ribulose 5-phosphate <=> Indoleglycerol phosphate. 1-(2-Carboxyphenylamino)-1-deoxy-D-ribulose 5-phosphate <=> Indoleglycerol phosphate + CO2 + H2O (R03508, EC 4.1.1.48). Catalysed by indole-3-glycerol phosphate synthase: trpC (XSP_000485).
5) Indoleglycerol phosphate <=> L-Tryptophan. L-Serine + Indoleglycerol phosphate <=> L-Tryptophan + D-Glyceraldehyde 3-phosphate + H2O (R02722, EC 4.2.1.20). Catalysed by tryptophan synthase beta chain: trpB (XSP_002652).

Reaction sequence 3:
1) Chorismate <=> Prephenate (R01715, EC 5.4.99.5). Catalysed by chorismate mutase / prephenate dehydratase: pheA (XSP_001708).
2) Prephenate => Phenylpyruvate. Prephenate <=> Phenylpyruvate + H2O + CO2 (R01373, EC 4.2.1.51). Catalysed by chorismate mutase / prephenate dehydratase: pheA.
3) Phenylpyruvate <=> L-Phenylalanine. L-Phenylalanine + 2-Oxoglutarate <=> Phenylpyruvate + L-Glutamate (R00694, EC 2.6.1.57, 2.6.1.9). Catalysed by histidinol-phosphate aminotransferase: XSP_001686, XSP_001932, XSP_003259; aromatic-amino-acid transaminase: XSP_000104.

Further reactions:
* 3-(4-Hydroxyphenyl)pyruvate <=> L-Tyrosine. L-Tyrosine + 2-Oxoglutarate <=> 3-(4-Hydroxyphenyl)pyruvate + L-Glutamate (R00734, EC 2.6.1.57, 2.6.1.9). Catalysed by histidinol-phosphate aminotransferase: XSP_001686, XSP_001932, XSP_003259; aromatic-amino-acid transaminase: XSP_000104.
* Prephenate => L-Arogenate. Oxaloacetate + L-Arogenate <=> L-Aspartate + Prephenate (R01731, EC 2.6.1.57). Catalysed by aromatic-amino-acid transaminase: XSP_000104.
* L-Arogenate => L-Phenylalanine. L-Arogenate <=> L-Phenylalanine + H2O + CO2 (R00691, EC 4.2.1.51). Catalysed by chorismate mutase / prephenate dehydratase: pheA.
* Indoleglycerol phosphate <=> Indole. Indoleglycerol phosphate <=> Indole + D-Glyceraldehyde 3-phosphate (R02340, EC 4.2.1.20). Catalysed by tryptophan synthase beta chain: trpB.
* Indole => L-Tryptophan. L-Serine + Indole <=> L-Tryptophan + H2O (R00674, EC 4.2.1.20). Catalysed by tryptophan synthase beta chain: trpB.
* L-Phenylalanine => L-Tyrosine. Tetrahydrobiopterin + L-Phenylalanine + Oxygen <=> Dihydrobiopterin + L-Tyrosine + H2O (R01795, EC 1.14.16.1). Catalysed by phenylalanine-4-hydroxylase: XSP_000176.

Name of this pathway: Phenylalanine, tyrosine and tryptophan biosynthesis - Xanthomonas euroxanthea
KEGG pathway xeu00400
Class: Metabolism > Amino acid metabolism

Modules complete in this genome:
* Shikimate pathway, phosphoenolpyruvate + erythrose-4P => chorismate (M00022)
* Tryptophan biosynthesis, chorismate => tryptophan (M00023)
* Phenylalanine biosynthesis, chorismate => phenylpyruvate => phenylalanine (M00024)
* Tyrosine biosynthesis, chorismate => HPP => tyrosine (M00025)
